Organism: Tardiphaga robiniae 581, genome GCF_014189415.1 (Alphaproteobacteria); 6 of 7 orthologous groups of one pathway present.

- SsuD, Pyrimidine monooxygenase RutA (COG2141; EC 1.14.99.46): HB776_RS00360 (WP_184514225.1, 356 aa), HB776_RS00405 (WP_184514239.1, 357 aa), HB776_RS00420 (WP_184514245.1, 445 aa), HB776_RS00450 (WP_184514253.1, 463 aa), HB776_RS00455 (WP_184514256.1, 386 aa), HB776_RS07425 (WP_184516444.1, 364 aa), HB776_RS11360 (WP_184517761.1, 441 aa), HB776_RS13545 (WP_184518416.1, 340 aa), HB776_RS17520 (WP_184511725.1, 346 aa), HB776_RS17970 (WP_184511791.1, 347 aa), HB776_RS20890 (WP_184512138.1, 337 aa), HB776_RS22645 (WP_184512355.1, 408 aa), HB776_RS22715 (WP_184512365.1, 385 aa), HB776_RS24760 (WP_184512611.1, 366 aa), HB776_RS30695 (WP_184513991.1, 338 aa)
- PncA, Ureidoacrylate amidohydrolase (COG1335; EC 3.5.1.110): HB776_RS07135 (WP_184516370.1, 218 aa), HB776_RS09210 (WP_184517079.1, 168 aa), HB776_RS11150 (WP_184517704.1, 198 aa), HB776_RS16720 (WP_184511621.1, 202 aa), HB776_RS17595 (WP_184519861.1, 216 aa), HB776_RS21400 (WP_184512196.1, 215 aa), HB776_RS23695 (WP_184512468.1, 242 aa), HB776_RS24215 (WP_184512523.1, 238 aa), HB776_RS26075 (WP_184512931.1, 244 aa), HB776_RS29355 (WP_120288533.1, 197 aa)
- RidA, Enamine deaminase RidA (COG0251; EC 3.5.99.10): HB776_RS01720 (WP_244628725.1, 144 aa), HB776_RS01945 (WP_184514626.1, 128 aa), HB776_RS05315 (WP_158596833.1, 137 aa), HB776_RS11420 (WP_120292021.1, 155 aa), HB776_RS11860 (WP_184517873.1, 132 aa), HB776_RS12205 (WP_089264770.1, 136 aa), HB776_RS12895 (WP_184518201.1, 115 aa), HB776_RS13055 (WP_175365832.1, 132 aa), HB776_RS15075 (WP_184519002.1, 130 aa), HB776_RS16380 (WP_158550404.1, 154 aa), HB776_RS18700 (WP_184511889.1, 128 aa), HB776_RS20275 (WP_089265784.1, 128 aa), HB776_RS21950 (WP_120288051.1, 114 aa), HB776_RS23700 (WP_093757765.1, 128 aa), HB776_RS27330 (WP_092139934.1, 130 aa), HB776_RS31375 (WP_184514125.1, 129 aa)
- NfnB, Malonic semialdehyde reductase (COG0778; EC 1.1.1.298): HB776_RS09725 (WP_093758363.1, 225 aa), HB776_RS11665 (WP_244628637.1, 210 aa), HB776_RS12705 (WP_184518151.1, 188 aa), HB776_RS16095 (WP_184511540.1, 225 aa)
- YdfG, 3-hydroxy acid dehydrogenase (COG4221; 1.1.1.298;EC 1.1.1.381): HB776_RS09590 (WP_184517241.1, 247 aa), HB776_RS09625 (WP_184517255.1, 246 aa), HB776_RS13020 (WP_184518250.1, 252 aa), HB776_RS15010 (WP_175366645.1, 260 aa), HB776_RS23850 (WP_184512486.1, 245 aa)
- RutF, NADH-flavin reductase (COG1853; EC 1.5.1.42): HB776_RS11400 (WP_184517768.1, 333 aa), HB776_RS12210 (WP_184517978.1, 167 aa), HB776_RS21340 (WP_120287366.1, 212 aa), HB776_RS22700 (WP_184512363.1, 194 aa), HB776_RS24515 (WP_210269356.1, 176 aa), HB776_RS27315 (WP_068732840.1, 202 aa), HB776_RS27840 (WP_089262600.1, 207 aa)
Not found in this genome: UraA (COG2233)

Pathway or system: Pyrimidine degradation.
